KDO(2)-lipid A biosynthesis in Agarivorans albus MKT 106

Class: Glycolipid biosynthesis. Proteins placed by automatic annotation (unreviewed entries).

Sub-pathway: KDO(2)-lipid A from CMP-3-deoxy-D-manno-octulosonate and lipid IV(A)
Step 3 of 4: Kdo2-lipid IVA acyltransferase (EC 2.3.1.241). Genes: lpxL (AALB_1975, R9PKN8)
  an alpha-Kdo-(2->4)-alpha-Kdo-(2->6)-lipid IVA + a fatty acyl-[ACP] = an alpha-Kdo-(2->4)-alpha-Kdo-(2->6)-(acyl)-lipid IVA + holo-[ACP] [RHEA:69396]
Step 4 of 4: acyl-Kdo2-lipid IVA acyltransferase (EC 2.3.1.243). Genes: lpxM (AALB_1442, R9PJ39)
  an alpha-Kdo-(2->4)-alpha-Kdo-(2->6)-(acyl)-lipid IVA + a fatty acyl-[ACP] = an alpha-Kdo-(2->4)-alpha-Kdo-(2->6)-lipid A + holo-[ACP] [RHEA:69400]

Not placed at a step:
Other members. Genes: acpP (AALB_3652, R9PQ99)
